MapMan bin: RNA processing > pre-mRNA splicing > U2-type-intron-specific major spliceosome > U1 small nuclear ribonucleoprotein particle (snRNP) > protein factor (U1C)
Species: Calamus simplicifolius
Database: MapMan bin assignment (PLAZA 5.0)
Identifier: 16.2.1.1.3
Parent bin: RNA processing > pre-mRNA splicing > U2-type-intron-specific major spliceosome > U1 small nuclear ribonucleoprotein particle (snRNP)

Genes assigned to this bin (1):
- CALSI_Maker00004520
